Glutathione biosynthesis in Pseudomonas nicosulfuronedens

Class: Sulfur metabolism. Proteins placed by automatic annotation (unreviewed entries).

Sub-pathway: glutathione from L-cysteine and L-glutamate
Step 1 of 2: glutamate--cysteine ligase (EC 6.3.2.2). Genes: gshA (FAS41_17170, A0A5R9QY06)
  L-cysteine + L-glutamate + ATP = gamma-L-glutamyl-L-cysteine + ADP + phosphate + H(+) [RHEA:13285]
Step 2 of 2: glutathione synthase (EC 6.3.2.3). Genes: gshB (FAS41_21205, A0A5R9QU38)
  gamma-L-glutamyl-L-cysteine + glycine + ATP = glutathione + ADP + phosphate + H(+) [RHEA:13557]
